Gluconeogenesis in Helicobacter acinonychis str. Sheeba

Class: Carbohydrate biosynthesis. Proteins placed by automatic annotation (unreviewed entries).

Member: pyruvate, water dikinase (EC 2.7.9.2). Genes: ppsA (Hac_1459, Q17VZ3)
  pyruvate + ATP + H2O = phosphoenolpyruvate + AMP + phosphate + 2 H(+) [RHEA:11364]
